AMP biosynthesis via de novo pathway in Mycobacterium avium subsp. hominissuis

Class: Purine metabolism. Proteins placed by automatic annotation (unreviewed entries).

Sub-pathway: AMP from IMP
Step 1 of 2: adenylosuccinate synthase (EC 6.3.4.4). Genes: purA (DFS55_02525, A0A3B6X3A9)
  IMP + L-aspartate + GTP = N(6)-(1,2-dicarboxyethyl)-AMP + GDP + phosphate + 2 H(+) [RHEA:15753]
Step 2 of 2: adenylosuccinate lyase (EC 4.3.2.2). Genes: DFS55_21555 (A0A2A3LAG5)
  N(6)-(1,2-dicarboxyethyl)-AMP = fumarate + AMP [RHEA:16853]
  (2S)-2-[5-amino-1-(5-phospho-beta-D-ribosyl)imidazole-4-carboxamido]succinate = 5-amino-1-(5-phospho-beta-D-ribosyl)imidazole-4-carboxamide + fumarate [RHEA:23920]
